Methylglyoxal degradation in Limimaricola cinnabarinus LL-001

Class: Secondary metabolite metabolism. Proteins placed by automatic annotation (unreviewed entries).

Sub-pathway: (R)-lactate from methylglyoxal
Step 2 of 2: hydroxyacylglutathione hydrolase (EC 3.1.2.6). Genes: gloB (MBELCI_1360, U3AKP8)
  an S-(2-hydroxyacyl)glutathione + H2O = a 2-hydroxy carboxylate + glutathione + H(+) [RHEA:21864]
